Glycolysis in Fusarium odoratissimum

Class: Carbohydrate degradation. Proteins placed by automatic annotation (unreviewed entries).

Sub-pathway: D-glyceraldehyde 3-phosphate and glycerone phosphate from D-glucose
Step 1 of 4: hexokinase (EC 2.7.1.1). Genes: FOC4_g10014965 (N1R7F8)
  a D-hexose + ATP = a D-hexose 6-phosphate + ADP + H(+) [RHEA:22740]
  D-fructose + ATP = D-fructose 6-phosphate + ADP + H(+) [RHEA:16125]
Step 2 of 4: glucose-6-phosphate isomerase (EC 5.3.1.9). Genes: pgi (FOC4_g10012398, N1RQB0)
  alpha-D-glucose 6-phosphate = beta-D-fructose 6-phosphate [RHEA:11816]
Step 4 of 4: fructose-bisphosphate aldolase (EC 4.1.2.13). Genes: FOC4_g10006670 (N1RLA3), FOC4_g10009448 (N1S368), FOC4_g10000733 (N1S8P5), FOC4_g10002490 (N1SAN9)
  beta-D-fructose 1,6-bisphosphate = D-glyceraldehyde 3-phosphate + dihydroxyacetone phosphate [RHEA:14729]

Sub-pathway: D-glyceraldehyde 3-phosphate from glycerone phosphate
Step 1 of 1: triose-phosphate isomerase (EC 5.3.1.1). Genes: FOC4_g10010590 (N1REI5)
  D-glyceraldehyde 3-phosphate = dihydroxyacetone phosphate [RHEA:18585]

Sub-pathway: pyruvate from D-glyceraldehyde 3-phosphate
Step 1 of 5: glyceraldehyde-3-phosphate dehydrogenase (phosphorylating) (EC 1.2.1.12); glyceraldehyde-3-phosphate dehydrogenase (NAD(P)(+)) (phosphorylating) (EC 1.2.1.59). Genes: FOC4_g10012943 (N1RWE6)
  D-glyceraldehyde 3-phosphate + phosphate + NAD(+) = (2R)-3-phospho-glyceroyl phosphate + NADH + H(+) [RHEA:10300]
Step 3 of 5: phosphoglycerate mutase (2,3-diphosphoglycerate-dependent) (EC 5.4.2.11); phosphoglycerate mutase (2,3-diphosphoglycerate-independent) (EC 5.4.2.12). Genes: FOC4_g10012670 (N1RNQ2), FOC4_g10001701 (N1S6U5)
  (2R)-2-phosphoglycerate = (2R)-3-phosphoglycerate [RHEA:15901]
Step 4 of 5: phosphopyruvate hydratase (EC 4.2.1.11). Genes: FOC4_g10003101 (N1RJM6)
  (2R)-2-phosphoglycerate = phosphoenolpyruvate + H2O [RHEA:10164]
Step 5 of 5: pyruvate kinase (EC 2.7.1.40). Genes: FOC4_g10004400 (N1S213)
  pyruvate + ATP = phosphoenolpyruvate + ADP + H(+) [RHEA:18157]

Not placed at a step:
Other members. Genes: FOC4_g10011598 (N1R6G4), FOC4_g10012669 (N1RVR5), FOC4_g10001712 (N1S6V3)
